Organism: Eudyptes chrysocome. Proteins placed by automatic annotation (unreviewed entries).

Sub-pathway: CDP-diacylglycerol from sn-glycerol 3-phosphate
Step 3 of 3: phosphatidate cytidylyltransferase (EC 2.7.7.41). Genes: CDS2 (FQV12_0009589, A0A8J4L4C2)
  a 1,2-diacyl-sn-glycero-3-phosphate + CTP + H(+) = a CDP-1,2-diacyl-sn-glycerol + diphosphate [RHEA:16229]
  1-hexadecanoyl-2-(5Z,8Z,11Z,14Z-eicosatetraenoyl)-sn-glycero-3-phosphate + CTP + H(+) = 1-hexadecanoyl-2-(5Z,8Z,11Z,14Z-eicosatetraenoyl)-sn-glycero-3-cytidine-5'-diphosphate + diphosphate [RHEA:45652]
  1,2-di-(9Z-octadecenoyl)-sn-glycero-3-phosphate + CTP + H(+) = 1,2-di-(9Z-octadecenoyl)-sn-glycero-3-cytidine-5'-diphosphate + diphosphate [RHEA:45676]
  1-octadecanoyl-2-(5Z,8Z,11Z,14Z-eicosatetraenoyl)-sn-glycero-3-phosphate + CTP + H(+) = 1-octadecanoyl-2-(5Z,8Z,11Z,14Z-eicosatetraenoyl)-sn-glycero-3-cytidine-5'-diphosphate + diphosphate [RHEA:45648]
  1-octadecanoyl-2-(4Z,7Z,10Z,13Z,16Z,19Z-docosahexaenoyl)-sn-glycero-3-phosphate + CTP + H(+) = 1-octadecanoyl-2-(4Z,7Z,10Z,13Z,16Z,19Z-docosahexaenoyl)-sn-glycero-3-cytidine-5'-diphosphate + diphosphate [RHEA:45668]
  1,2-di-(9Z,12Z-octadecadienoyl)-sn-glycero-3-phosphate + CTP + H(+) = 1,2-di-(9Z,12Z-octadecadienoyl)-sn-glycero-3-cytidine-5'-diphosphate + diphosphate [RHEA:45672]
  1,2-di-(5Z,8Z,11Z,14Z)-eicosatetraenoyl-sn-glycero-3-phosphate + CTP + H(+) = 1,2-di-(5Z,8Z,11Z,14Z-eicosatetraenoyl)-sn-glycero-3-cytidine-5'-diphosphate + diphosphate [RHEA:45656]
  1-octadecanoyl-2-(9Z-octadecenoyl)-sn-glycero-3-phosphate + CTP + H(+) = 1-octadecanoyl-2-(9Z-octadecenoyl)-sn-glycero-3-cytidine-5'-diphosphate + diphosphate [RHEA:45664]
  1-octadecanoyl-2-(9Z,12Z-octadecadienoyl)-sn-glycero-3-phosphate + CTP + H(+) = 1-octadecanoyl-2-(9Z,12Z-octadecadienoyl)-sn-glycero-3-cytidine-5'-diphosphate + diphosphate [RHEA:45660]
Step 3 of 3: phosphatidate cytidylyltransferase (EC 2.7.7.41). Genes: Cds1 (FQV12_0014578, A0A8J4L287)
  a 1,2-diacyl-sn-glycero-3-phosphate + CTP + H(+) = a CDP-1,2-diacyl-sn-glycerol + diphosphate [RHEA:16229]
  1,2-di-(9Z-octadecenoyl)-sn-glycero-3-phosphate + CTP + H(+) = 1,2-di-(9Z-octadecenoyl)-sn-glycero-3-cytidine-5'-diphosphate + diphosphate [RHEA:45676]
  1-hexadecanoyl-2-(5Z,8Z,11Z,14Z-eicosatetraenoyl)-sn-glycero-3-phosphate + CTP + H(+) = 1-hexadecanoyl-2-(5Z,8Z,11Z,14Z-eicosatetraenoyl)-sn-glycero-3-cytidine-5'-diphosphate + diphosphate [RHEA:45652]
  1-octadecanoyl-2-(4Z,7Z,10Z,13Z,16Z,19Z-docosahexaenoyl)-sn-glycero-3-phosphate + CTP + H(+) = 1-octadecanoyl-2-(4Z,7Z,10Z,13Z,16Z,19Z-docosahexaenoyl)-sn-glycero-3-cytidine-5'-diphosphate + diphosphate [RHEA:45668]
  1-octadecanoyl-2-(5Z,8Z,11Z,14Z-eicosatetraenoyl)-sn-glycero-3-phosphate + CTP + H(+) = 1-octadecanoyl-2-(5Z,8Z,11Z,14Z-eicosatetraenoyl)-sn-glycero-3-cytidine-5'-diphosphate + diphosphate [RHEA:45648]
  1-octadecanoyl-2-(9Z,12Z-octadecadienoyl)-sn-glycero-3-phosphate + CTP + H(+) = 1-octadecanoyl-2-(9Z,12Z-octadecadienoyl)-sn-glycero-3-cytidine-5'-diphosphate + diphosphate [RHEA:45660]
  1-octadecanoyl-2-(9Z-octadecenoyl)-sn-glycero-3-phosphate + CTP + H(+) = 1-octadecanoyl-2-(9Z-octadecenoyl)-sn-glycero-3-cytidine-5'-diphosphate + diphosphate [RHEA:45664]
  1,2-di-(5Z,8Z,11Z,14Z)-eicosatetraenoyl-sn-glycero-3-phosphate + CTP + H(+) = 1,2-di-(5Z,8Z,11Z,14Z-eicosatetraenoyl)-sn-glycero-3-cytidine-5'-diphosphate + diphosphate [RHEA:45656]
  1,2-di-(9Z,12Z-octadecadienoyl)-sn-glycero-3-phosphate + CTP + H(+) = 1,2-di-(9Z,12Z-octadecadienoyl)-sn-glycero-3-cytidine-5'-diphosphate + diphosphate [RHEA:45672]

Not placed at a step:
Other members. Genes: tamm41 (FQV12_0006364, A0A8J4NSF4)

Pathway: CDP-diacylglycerol biosynthesis (phospholipid metabolism) in Eudyptes chrysocome.
